A KEGG organism pathway
Organism: Georgenia sp. TF02-10 (Prokaryotes > Bacteria > Actinomycetota > Georgenia)
The steps and any description are KEGG's general ones. This genome's genes are matched to them by orthology.
Only part of this genome's gene assignments is listed here.

Genes:
orn (MF406_13900): oligoribonuclease [K13288; EC 3.1.-.-]

Name of this pathway: Ribosome biogenesis in eukaryotes - Georgenia sp. TF02-10
KEGG pathway gew03008
Class: Genetic Information Processing > Translation
